One subsystem of AGORA2 Intestinimonas butyriciproducens ERR1022450, a genome-scale metabolic model of Intestinimonas butyriciproducens ERR1022450, version 2.01: 14 reactions and 17 genes.
Reactions are grouped by the subsystem they have in other AGORA2 strains.

- S-Adenosyl-L-homocysteine + H2O <-> Adenosine + L-homocysteine in the cytoplasm. Adenosylhomocysteinase (EC 3.3.1.1), encoded by ERR1022450.contigs.RAST.CDS.1351.
- O-Acetyl-L-homoserine + Reduced thioredoxin + thiosulfate(2-) <-> Acetate + H+ + L-homocysteine + Sulfite + Oxidized thioredoxin in the cytoplasm. O-Acetyl-L-homoserine acetate-lyase (EC 2.5.1.49), encoded by ERR1022450.contigs.RAST.CDS.1984 or ERR1022450.contigs.RAST.CDS.2181 or ERR1022450.contigs.RAST.CDS.922.
- O-Acetyl-L-serine + Reduced thioredoxin + thiosulfate(2-) <-> Acetate + L-cysteine + H+ + Sulfite + Oxidized thioredoxin in the cytoplasm. cysteine synthase (Thiosulfate) (EC 2.5.1.47), encoded by ERR1022450.contigs.RAST.CDS.2021 or ERR1022450.contigs.RAST.CDS.1623.
- L-cysteine + H2O -> Hydrogen sulfide + Ammonium + Pyruvate in the cytoplasm. Cysteine Desulfhydrase (EC 4.4.1.1), encoded by ERR1022450.contigs.RAST.CDS.800.
- O-Acetyl-L-homoserine + Hydrogen sulfide -> Acetate + H+ + L-homocysteine in the cytoplasm. O-acetylhomoserine (thiol)-lyase (EC 2.5.1.49), encoded by ERR1022450.contigs.RAST.CDS.2181 or ERR1022450.contigs.RAST.CDS.1984 or ERR1022450.contigs.RAST.CDS.922.
- 5-Methyltetrahydrofolate + L-homocysteine <-> H+ + L-methionine + 5,6,7,8-Tetrahydrofolate in the cytoplasm. 5-MethyltetrahydrofolateL-homocysteine S-methyltransferase (EC 2.1.1.13), encoded by ERR1022450.contigs.RAST.CDS.2185 or ERR1022450.contigs.RAST.CDS.329 or ERR1022450.contigs.RAST.CDS.2184.
- ATP + H2O + L-methionine -> S-Adenosyl-L-methionine + phosphate + Diphosphate in the cytoplasm. Methionine Adenosyltransferase (EC 2.5.1.6), encoded by ERR1022450.contigs.RAST.CDS.1820 or ERR1022450.contigs.RAST.CDS.3181.
- O-Acetyl-L-serine + Hydrogen sulfide -> Acetate + L-cysteine + H+ in the cytoplasm. cysteine synthase (EC 2.5.1.47), encoded by ERR1022450.contigs.RAST.CDS.1623 or ERR1022450.contigs.RAST.CDS.2021.
- Hydrogen sulfide + O-Succinyl-L-homoserine -> H+ + L-homocysteine + Succinate in the cytoplasm. O-succinylhomoserine lyase (H2S), irreversible (EC 4.2.99.9), encoded by ERR1022450.contigs.RAST.CDS.1984 or ERR1022450.contigs.RAST.CDS.2181 or ERR1022450.contigs.RAST.CDS.922.
- L-cystathionine + H2O -> L-homocysteine + Ammonium + Pyruvate in the cytoplasm. cystathionine b-lyase (EC 4.4.1.8), encoded by ERR1022450.contigs.RAST.CDS.800.
- L-homoserine + Succinyl-CoA -> CoA + O-Succinyl-L-homoserine in the cytoplasm. homoserine O-succinyltransferase (EC 2.3.1.46), encoded by ERR1022450.contigs.RAST.CDS.2.
- S-Ribosyl-L-homocysteine -> 4,5-dihydroxy-2,3-pentanedione + L-homocysteine in the cytoplasm. S-ribosylhomocysteine cleavage enzyme (EC 4.4.1.21), encoded by ERR1022450.contigs.RAST.CDS.2963.
- Acetyl-CoA + L-serine -> O-Acetyl-L-serine + CoA in the cytoplasm. Serine acetyltransferase (EC 2.3.1.30), encoded by ERR1022450.contigs.RAST.CDS.1331.
- L-serine -> Ammonium + Pyruvate in the cytoplasm. L-Serine Ammonia-Lyase Ec:4.3.1.17, encoded by ERR1022450.contigs.RAST.CDS.1607 and ERR1022450.contigs.RAST.CDS.1606.

Genes: ERR1022450.contigs.RAST.CDS.1351, ERR1022450.contigs.RAST.CDS.2181, ERR1022450.contigs.RAST.CDS.1984, ERR1022450.contigs.RAST.CDS.922, ERR1022450.contigs.RAST.CDS.800, ERR1022450.contigs.RAST.CDS.1623, ERR1022450.contigs.RAST.CDS.2021, ERR1022450.contigs.RAST.CDS.2, ERR1022450.contigs.RAST.CDS.1820, ERR1022450.contigs.RAST.CDS.3181, ERR1022450.contigs.RAST.CDS.2185, ERR1022450.contigs.RAST.CDS.329, ERR1022450.contigs.RAST.CDS.2184, ERR1022450.contigs.RAST.CDS.2963, ERR1022450.contigs.RAST.CDS.1331, ERR1022450.contigs.RAST.CDS.1607, ERR1022450.contigs.RAST.CDS.1606

Subsystem: Methionine and cysteine metabolism